L-alanine degradation via transaminase pathway in Amniculicola lignicola CBS 123094

Class: Amino-acid degradation. Proteins placed by automatic annotation (unreviewed entries).

Other members. Genes: P154DRAFT_527468 (A0A6A5W3W5)
